A pathway in Mus musculus.

How the pathway is wired (the order is not curated; it follows the arrows of the diagram):
1. (Troglitazone, Cyclosporin, Digoxin, Clarithromyci, Erythromycin, Silybin, Glyburide) inhibits (Slc51a, Slc51b)
2. (Troglitazone, Cyclosporin, Digoxin, Clarithromyci, Erythromycin, Silybin, Glyburide) inhibits Abcb1b
3. Abcb1b leads to (BA-R, Phospholipids)
4. (Glycocholic acid, Taurocholic acid, Bilirubin, Isoursodeoxycholic acid) leads to Bile acids (inhibited by Deoxycholic acid, (Troglitazone, Cyclosporin, Digoxin, Clarithromyci, Erythromycin, Silybin, Glyburide))
5. Bile acids is converted to (BA-R, Phospholipids) (inhibited by (Clozapine, Methylprednisolone, Cimetidine))
6. Bile acids leads to (Nr1h4, Vdr, Nr1i3, Nr1i2) (dashed line)
7. Cholesterol leads to Bile acids (with Cyp7a1)
8. (Chlorpromazine, Ezetimibe, Tetrahydrocortisone, Tacrolimus, Trabectedin, Phomin, Colchicine, Ranitidine, Oxiglutatione) inhibits Abcb1b
9. Nr1h4 [nucleus] inhibits (Slco1b2, Slc10a1)
10. Nr1h4 [nucleus] leads to (Sult2a6, Cyp3a13, Baat)
11. Nr1h4 [nucleus] inhibits Cyp7a1
12. Vdr [nucleus] leads to (Sult2a6, Cyp3a13, Baat)
13. Vdr [nucleus] inhibits Cyp7a1
14. Nr1i2 [nucleus] leads to Abcb11
15. Nr1i2 [nucleus] leads to Abcc2 (Gm10768)
16. Nr1i2 [nucleus] inhibits Cyp7a1
17. Nr1i3 [nucleus] leads to (Sult2a6, Cyp3a13, Baat)
18. Nr1i3 [nucleus] leads to Abcc2 (Gm10768)
19. Nr1i3 [nucleus] leads to Abcc3
20. Nr1i3 [nucleus] leads to Abcb1b

Members (17): Slco1b2, Sult2a6, Cyp3a13, Slc10a1, Cyp7a1, Baat, Abcb1b, Nr1h4, Slc51a, Vdr, Nr1i3, Nr1i2, Slc51b, Abcc4, Abcb11, Abcc3, Gm10768

Compounds: Chlorpromazine (PubChem-compound 2726), Bile acids (CHEBI:3098), Ezetimibe (PubChem-compound 150311), Troglitazone (PubChem-compound 5591), Cholesterol (HMDB0000067), BA-R (CHEBI:48887), Tetrahydrocortisone (HMDB0000903), Cyclosporin (PubChem-compound 5284373), Glycocholic acid (HMDB0000138), Clozapine (PubChem-compound 135398737), Taurocholic acid (HMDB0000036), Bilirubin (HMDB0000054), Isoursodeoxycholic acid (HMDB0000686), Deoxycholic acid (HMDB0000626), Methylprednisolone (PubChem-compound 6741), Cimetidine (PubChem-compound 2756), Phospholipids (CHEBI:16247), Digoxin (HMDB0001917), Clarithromyci (PubChem-compound 84029), Erythromycin (PubChem-compound 12560), Silybin (PubChem-compound 31553), Glyburide (PubChem-compound 3488), Tacrolimus (PubChem-compound 445643), Trabectedin (PubChem-compound 108150), Phomin (PubChem-compound 5311281), Colchicine (PubChem-compound 6167), Ranitidine (HMDB0001930), Oxiglutatione (PubChem-compound 65359)

This is the pathway: Drug induction of bile acid pathway
Mus musculus pathway, WikiPathways WP2289
This pathway was inferred from Homo sapiens pathway WP2289.gpml (WP2289_r141430) with a 100.0% conversion rate.
Classified as: drug pathway; hepatocyte; bile acid signaling pathway

Several drug (e.g. chlozapine) and their inhibitory effects on targets of the bile acid production pathway.

Diagram labels: Hepatic uptake; Synthesis; Conjugation; Secretion; Sensing; Bile; Bile duct; Hepatocyte
References:
- NGP E-Magazine (2012) Mechanistic Disease Modeling http://www.ngpharma.com/article/Mechanistic-Disease-Modeling/.